JAK-STAT signaling pathway - Petaurus breviceps papuanus (sugar glider)
KEGG pathway pbrv04630
Organism: Petaurus breviceps papuanus (sugar glider) (Eukaryotes > Animals > Mammals > other Metatheria)
Genes are placed on KEGG's reference pathway by orthology. The organism may not use every step.
Class: Environmental Information Processing > Signal transduction

Interactions and regulation (reference wiring, genes placed by orthology)
- IL2 group (IL2, IL4, IL7, IL9, IL15, IL21, TSLP) activates the complex of IL2RA group (IL2RA, IL2RB, IL2RG, IL4R, IL7R, IL15RA, IL21R, CRLF2, 138176706 [IL9R]) + JAK3/138164896 [JAK1]/138165128 [JAK1].
- The complex of IL2RA group + JAK3/138164896 [JAK1]/138165128 [JAK1] activates STAT1 group (STAT1, STAT3, STAT6, 138145963 [STAT5A], 138145964 [STAT5B]) by phosphorylation.
- STAT1 group changes state to STAT1 group.
- STAT1 group induces expression of CISH, SOCS1 group (SOCS1, SOCS2, SOCS3, SOCS4, SOCS5, SOCS7, SOCS6), BCL2, BCL2L1, MCL1, PIM1, MYC, CCND1/CCND2/CCND3, CDKN1A, 138146721 [AOX]/138147572 [AOX] and GFAP.
- CISH inhibits STAT1 group, 138145963 [STAT5A]/138145964 [STAT5B], STAT1/STAT3/STAT6, STAT3, STAT3/STAT4, STAT3/138145963 [STAT5A]/138145964 [STAT5B], STAT1/STAT2 and STAT1/STAT3.
- STAT3 changes state to STAT3.
- STAT3 induces expression of CISH, SOCS1 group, BCL2, BCL2L1, MCL1, PIM1, MYC, CCND1/CCND2/CCND3, CDKN1A, 138146721 [AOX]/138147572 [AOX] and GFAP.
- SOCS1 group inhibits JAK3/138164896 [JAK1]/138165128 [JAK1], JAK2, the complex of JAK2/138164896 [JAK1]/138165128 [JAK1] + TYK2, the complex of JAK3/138164896 [JAK1]/138165128 [JAK1] + TYK2, the complex of JAK2 + TYK2, the complex of 138164896 [JAK1]/138165128 [JAK1] + TYK2 and JAK2/138164896 [JAK1]/138165128 [JAK1].
- JAK3/138164896 [JAK1]/138165128 [JAK1] activates PTPN11/138154429 [PTPN11] and PIK3CB group (PIK3CB, PIK3CD, PIK3CA, PIK3R2, PIK3R1, 138165020 [PIK3R1_2_3], 138165383 [PIK3R1_2_3]) by phosphorylation.
- PIK3CB group indirectly activates AKT3/AKT2/AKT1.
- AKT3/AKT2/AKT1 indirectly activates MTOR.
- The complex of JAK3/138164896 [JAK1]/138165128 [JAK1] + TYK2 activates PTPN11/138154429 [PTPN11] and PIK3CB group by phosphorylation.
- The complex of JAK2/138164896 [JAK1]/138165128 [JAK1] + TYK2 activates PTPN11/138154429 [PTPN11] and PIK3CB group by phosphorylation.
- JAK2 activates PTPN11/138154429 [PTPN11] and PIK3CB group by phosphorylation.
- The complex of 138164896 [JAK1]/138165128 [JAK1] + TYK2 activates PTPN11/138154429 [PTPN11] and PIK3CB group by phosphorylation.
- The complex of JAK2 + TYK2 activates PTPN11/138154429 [PTPN11] and PIK3CB group by phosphorylation.
- JAK2/138164896 [JAK1]/138165128 [JAK1] activates PTPN11/138154429 [PTPN11] and PIK3CB group by phosphorylation.
- STAT1/STAT3/STAT6 changes state to STAT1/STAT3/STAT6.
- STAT1/STAT3/STAT6 induces expression of CISH, SOCS1 group, BCL2, BCL2L1, MCL1, PIM1, MYC, CCND1/CCND2/CCND3, CDKN1A, 138146721 [AOX]/138147572 [AOX] and GFAP.
- 138145963 [STAT5A]/138145964 [STAT5B] changes state to 138145963 [STAT5A]/138145964 [STAT5B].
- 138145963 [STAT5A]/138145964 [STAT5B] induces expression of CISH, SOCS1 group, BCL2, BCL2L1, MCL1, PIM1, MYC, CCND1/CCND2/CCND3, CDKN1A, 138146721 [AOX]/138147572 [AOX] and GFAP.
- STAT1/STAT2 changes state to STAT1/STAT2.
- STAT1/STAT2 induces expression of CISH, SOCS1 group, BCL2, BCL2L1, MCL1, PIM1, MYC, CCND1/CCND2/CCND3, CDKN1A, 138146721 [AOX]/138147572 [AOX] and GFAP.
- STAT3/138145963 [STAT5A]/138145964 [STAT5B] changes state to STAT3/138145963 [STAT5A]/138145964 [STAT5B].
- STAT3/138145963 [STAT5A]/138145964 [STAT5B] induces expression of CISH, SOCS1 group, BCL2, BCL2L1, MCL1, PIM1, MYC, CCND1/CCND2/CCND3, CDKN1A, 138146721 [AOX]/138147572 [AOX] and GFAP.
- STAT3/STAT4 changes state to STAT3/STAT4.
- STAT3/STAT4 induces expression of CISH, SOCS1 group, BCL2, BCL2L1, MCL1, PIM1, MYC, CCND1/CCND2/CCND3, CDKN1A, 138146721 [AOX]/138147572 [AOX] and GFAP.
- STAT1/STAT3 changes state to STAT1/STAT3.
- STAT1/STAT3 induces expression of CISH, SOCS1 group, BCL2, BCL2L1, MCL1, PIM1, MYC, CCND1/CCND2/CCND3, CDKN1A, 138146721 [AOX]/138147572 [AOX] and GFAP.
- STAT1/STAT3 changes state to STAT1/STAT3.
- STAT1/STAT3 induces expression of CISH, SOCS1 group, BCL2, BCL2L1, MCL1, PIM1, MYC, CCND1/CCND2/CCND3, CDKN1A, 138146721 [AOX]/138147572 [AOX] and GFAP.
- PTPN2/138143899 [PTPN2] inhibits JAK3/138164896 [JAK1]/138165128 [JAK1], JAK2, the complex of JAK2/138164896 [JAK1]/138165128 [JAK1] + TYK2, the complex of JAK3/138164896 [JAK1]/138165128 [JAK1] + TYK2, the complex of JAK2 + TYK2, the complex of 138164896 [JAK1]/138165128 [JAK1] + TYK2 and JAK2/138164896 [JAK1]/138165128 [JAK1] by dephosphorylation.
- PTPN6 inhibits JAK3/138164896 [JAK1]/138165128 [JAK1], JAK2, the complex of JAK2/138164896 [JAK1]/138165128 [JAK1] + TYK2, the complex of JAK3/138164896 [JAK1]/138165128 [JAK1] + TYK2, the complex of JAK2 + TYK2, the complex of 138164896 [JAK1]/138165128 [JAK1] + TYK2 and JAK2/138164896 [JAK1]/138165128 [JAK1] by dephosphorylation.
- STAM2/STAM activates JAK3/138164896 [JAK1]/138165128 [JAK1], JAK2, the complex of JAK2/138164896 [JAK1]/138165128 [JAK1] + TYK2, the complex of JAK3/138164896 [JAK1]/138165128 [JAK1] + TYK2, the complex of JAK2 + TYK2, the complex of 138164896 [JAK1]/138165128 [JAK1] + TYK2 and JAK2/138164896 [JAK1]/138165128 [JAK1].
- IL5/CSF2 activates the complex of JAK2 + IL3RA group (IL3RA, IL5RA, CSF2RA, CSF2RB).
- The complex of JAK2 + IL3RA group activates 138145963 [STAT5A]/138145964 [STAT5B] by phosphorylation.
- IL6 group (IL6, IL11, IL13, IL27, LIF, CNTF, CLCF1, 138158581 [CTF1], 138158989 [CTF2]) activates the complex of JAK2/138164896 [JAK1]/138165128 [JAK1] + IL4R group (IL4R, IL6R, IL6ST, IL11RA, IL13RA1, IL13RA2, IL31RA, OSMR, CNTFR) + TYK2.
- The complex of JAK2/138164896 [JAK1]/138165128 [JAK1] + IL4R group + TYK2 activates STAT1/STAT3/STAT6 by phosphorylation.
- IL10 group (IL10, IL19, IL22, IL20, IL24, IL26) activates the complex of IL10RA group (IL10RA, IL20RA, IL20RB, IL22RA1, IL22RA2) + JAK3/138164896 [JAK1]/138165128 [JAK1] + TYK2.
- The complex of IL10RA group + JAK3/138164896 [JAK1]/138165128 [JAK1] + TYK2 activates STAT3 by phosphorylation.
- PTPN2/138143899 [PTPN2] inhibits STAT1 group, 138145963 [STAT5A]/138145964 [STAT5B], STAT1/STAT3/STAT6, STAT3, STAT3/STAT4, STAT3/138145963 [STAT5A]/138145964 [STAT5B], STAT1/STAT2 and STAT1/STAT3 by dephosphorylation.
- PIAS1 group (PIAS1, PIAS2, PIAS3, PIAS4) inhibits STAT1 group, 138145963 [STAT5A]/138145964 [STAT5B], STAT1/STAT3/STAT6, STAT3, STAT3/STAT4, STAT3/138145963 [STAT5A]/138145964 [STAT5B], STAT1/STAT2 and STAT1/STAT3.
- IL12A/IL12B/IL23A activates the complex of JAK2 + IL12RB1 + TYK2.
- The complex of JAK2 + IL12RB1 + TYK2 activates STAT3/STAT4 by phosphorylation.
- EPO group (EPO, PRL, THPO, CSF3, LEP, 138152771 [GH]) activates the complex of JAK2 + EPOR group (EPOR, GHR, PRLR, MPL, CSF3R, 138164760 [TPOR], 138165260 [LEPR]).
- The complex of JAK2 + EPOR group activates STAT3/138145963 [STAT5A]/138145964 [STAT5B] by phosphorylation.
- IFNK/138161236 [IFNA]/138161237 [IFNB] activates the complex of 138164896 [JAK1]/138165128 [JAK1] + IFNAR1/IL10RB/IFNLR1 + TYK2.
- The complex of 138164896 [JAK1]/138165128 [JAK1] + IFNAR1/IL10RB/IFNLR1 + TYK2 activates STAT1/STAT2 by phosphorylation.
- EP300/CREBBP activates STAT1 group, 138145963 [STAT5A]/138145964 [STAT5B], STAT1/STAT3/STAT6, STAT3, STAT3/STAT4, STAT3/138145963 [STAT5A]/138145964 [STAT5B], STAT1/STAT2 and STAT1/STAT3.
- FHL1 ubiquitinates STAT1 group, 138145963 [STAT5A]/138145964 [STAT5B], STAT1/STAT3/STAT6, STAT3, STAT3/STAT4, STAT3/138145963 [STAT5A]/138145964 [STAT5B], STAT1/STAT2 and STAT1/STAT3.
- IFNG activates the complex of JAK2/138164896 [JAK1]/138165128 [JAK1] + IFNGR1/IFNGR2.
- The complex of JAK2/138164896 [JAK1]/138165128 [JAK1] + IFNGR1/IFNGR2 activates STAT1/STAT3 by phosphorylation.
- EGF/PDGFA/PDGFB activates the complex of JAK2/138164896 [JAK1]/138165128 [JAK1] + EGFR/PDGFRA/PDGFRB.
- The complex of JAK2/138164896 [JAK1]/138165128 [JAK1] + EGFR/PDGFRA/PDGFRB activates STAT1/STAT3 by phosphorylation.
- IRF9 binds STAT1/STAT2.
- The complex of GRB2 + PTPN11/138154429 [PTPN11] activates SOS2/SOS1.

Genes
- 138146721: aldehyde oxidase 2-like [K00157; EC 1.2.3.1]
- 138147572: aldehyde oxidase-like [K00157; EC 1.2.3.1]
- PIK3CB (138142833): phosphatidylinositol-4,5-bisphosphate 3-kinase catalytic subunit alpha/beta/delta [K00922; EC 2.7.1.153]
- PIK3CD (138154225): phosphatidylinositol-4,5-bisphosphate 3-kinase catalytic subunit alpha/beta/delta [K00922; EC 2.7.1.153]
- PIK3CA (138174464): phosphatidylinositol-4,5-bisphosphate 3-kinase catalytic subunit alpha/beta/delta [K00922; EC 2.7.1.153]
- BCL2 (138170732): apoptosis regulator Bcl-2 [K02161]
- MCL1 (138162702): myeloid leukemia cell differntiation protein MCL-1 [K02539]
- PIK3R2 (138143450): phosphoinositide-3-kinase regulatory subunit alpha/beta/delta [K02649]
- 138165020: phosphoinositide-3-kinase regulatory subunit alpha/beta/delta [K02649]
- 138165383: phosphoinositide-3-kinase regulatory subunit alpha/beta/delta [K02649]
- PIK3R1 (138167502): phosphoinositide-3-kinase regulatory subunit alpha/beta/delta [K02649]
- SOS2 (138156847): son of sevenless [K03099]
- SOS1 (138177423): son of sevenless [K03099]
- EGF (138170775): epidermal growth factor [K04357]
- PDGFA (138158718): platelet-derived growth factor subunit A [K04359]
- EGFR (138157940): (RefSeq) epidermal growth factor receptor [K04361; EC 2.7.10.1]
- PDGFRA (138175015): (RefSeq) platelet-derived growth factor receptor alpha isoform X1 [K04363; EC 2.7.10.1]
- GRB2 (138152519): growth factor receptor-bound protein 2 [K04364]
- RAF1 (138158036): (RefSeq) RAF proto-oncogene serine\/threonine-protein kinase [K04366; EC 2.7.11.1]
- MYC (138156088): Myc proto-oncogene protein [K04377]
- JAK2 (138163233): (RefSeq) tyrosine-protein kinase JAK2 isoform X1 [K04447; EC 2.7.10.2]
- AKT3 (138143237): (RefSeq) RAC-gamma serine\/threonine-protein kinase [K04456; EC 2.7.11.1]
- AKT2 (138154252): (RefSeq) RAC-beta serine\/threonine-protein kinase [K04456; EC 2.7.11.1]
- AKT1 (138173755): (RefSeq) RAC-alpha serine\/threonine-protein kinase isoform X1 [K04456; EC 2.7.11.1]
- EP300 (138173026): E1A/CREB-binding protein [K04498; EC 2.3.1.48]
- CREBBP (138175958): E1A/CREB-binding protein [K04498; EC 2.3.1.48]
- CCND1 (138144947): G1/S-specific cyclin-D1 [K04503]
- BCL2L1 (138150445): Bcl-2-like 1 (apoptosis regulator Bcl-X) [K04570]
- IFNG (138156419): interferon gamma [K04687]
- STAT3 (138145962): signal transducer and activator of transcription 3 [K04692]
- IRF9 (138168924): interferon regulatory factor 9 [K04693]
- SOCS1 (138159570): suppressor of cytokine signaling 1 [K04694]
- SOCS2 (138166686): suppressor of cytokine signaling 2 [K04695]
- SOCS3 (138152355): suppressor of cytokine signaling 3 [K04696]
- SOCS4 (138156857): suppressor of cytokine signaling 4 [K04697]
- SOCS5 (138148806): suppressor of cytokine signaling 5 [K04698]
- SOCS7 (138143104): suppressor of cytokine signaling 6/7 [K04699]
- SOCS6 (138170322): suppressor of cytokine signaling 6/7 [K04699]
- CISH (138167048): cytokine inducible SH2-containing protein [K04701]
- PIM1 (138150146): (RefSeq) serine\/threonine-protein kinase pim-1 [K04702; EC 2.7.11.1]
- STAM2 (138155180): signal transducing adaptor molecule [K04705]
- STAM (138159920): signal transducing adaptor molecule [K04705]
- PIAS1 (138169091): E3 SUMO-protein ligase PIAS1 [K04706; EC 2.3.2.-]
- IL3RA (138149695): interleukin 3 receptor alpha [K04737]
- CSF2RB (138156640): cytokine receptor common subunit beta [K04738]
- IL6R (138153681): interleukin 6 receptor [K05055]
- IL11RA (138172231): interleukin 11 receptor alpha [K05056]
- OSMR (138167388): oncostatin M receptor [K05057]
- CNTFR (138172222): ciliary neurotrophic factor receptor [K05059]
- IL6ST (138167520): interleukin 6 signal transducer [K05060]
- CSF3R (138146213): granulocyte colony-stimulating factor receptor [K05061]
- 138165260: leptin receptor-like [K05062]
- IL12RB1 (138142966): interleukin 12 receptor beta-1 [K05063]
- CSF2RA (138149698): granulocyte-macrophage colony-stimulating factor receptor alpha [K05066]
- IL5RA (138158420): interleukin 5 receptor alpha [K05067]
- IL2RA (138165877): interleukin 2 receptor alpha [K05068]
- IL2RB (138156712): interleukin 2 receptor beta [K05069]
- IL2RG (138177811): interleukin 2 receptor gamma [K05070]
- IL4R (138143010): interleukin 4 receptor [K05071]
- IL7R (138167370): interleukin 7 receptor [K05072]
- 138176706: interleukin 9 receptor [K05073]
- IL15RA (138165878): interleukin 15 receptor alpha [K05074]
- IL21R (138143020): interleukin 21 receptor [K05075]
- IL13RA1 (138143930): interleukin 13 receptor alpha-1 [K05076]
- IL13RA2 (138143885): interleukin 13 receptor alpha-2 [K05077]
- CRLF2 (138149849): thymic stromal-derived lymphopoietin receptor [K05078]
- EPOR (138157570): erythropoietin receptor [K05079]
- GHR (138167410): growth hormone receptor [K05080]
- PRLR (138167366): prolactin receptor [K05081]
- 138164760: thrombopoietin receptor [K05082]
- MPL (138165228): thrombopoietin receptor [K05082]
- PDGFRB (138172874): (RefSeq) platelet-derived growth factor receptor beta [K05089; EC 2.7.10.1]
- IFNAR1 (138151444): interferon receptor 1 [K05130]
- IL10RB (138151443): interferon receptor 2 [K05131]
- IFNGR1 (138153094): interferon gamma receptor 1 [K05132]
- IFNGR2 (138151446): interferon gamma receptor 2 [K05133]
- IL10RA (138145070): interleukin 10 receptor alpha [K05134]
- IL20RA (138153103): interleukin 20 receptor alpha [K05136]
- IL20RB (138142845): interleukin 20 receptor beta [K05137]
- IL22RA1 (138154445): interleukin 22 receptor alpha 1 [K05138]
- IL22RA2 (138153100): interleukin 22 receptor alpha 2 [K05139]
- IFNLR1 (138154375): interferon lambda receptor 1 [K05140]
- IL6 (138161797): interleukin 6 [K05405]
- IL12A (138157732): interleukin 12A [K05406]
- 138161236: interferon tau-2-like [K05414]
- 138161237: interferon beta-like [K05415]
- IL11 (138168243): interleukin 11 [K05417]
- LIF (138156243): leukemia inhibitory factor [K05419]
- CNTF (138177067): ciliary neurotrophic factor [K05420]
- CLCF1 (138144915): cardiotrophin-like cytokine factor 1 [K05421]
- 138158581: cardiotrophin 1 [K05422]
- CSF3 (138150745): granulocyte colony-stimulating factor [K05423]
- LEP (138160443): leptin [K05424]
- IL12B (138172713): interleukin 12B [K05425]
- IL23A (138154667): interleukin 23 subunit alpha [K05426]
- CSF2 (138163975): granulocyte-macrophage colony-stimulating factor [K05427]
- IL5 (138173681): interleukin 5 [K05428]
- IL2 (138174507): interleukin 2 [K05429]
- IL4 (138173679): interleukin 4 [K05430]
- IL7 (138170676): interleukin 7 [K05431]
- IL9 (138164131): interleukin 9 [K05432]
- IL15 (138175106): interleukin 15 [K05433]
- IL21 (138174506): interleukin 21 [K05434]
- IL13 (138173696): interleukin 13 [K05435]
- TSLP (138167212): thymic stromal lymphopoietin [K05436]
- EPO (138142154): erythropoietin [K05437]
- 138152771: growth hormone [K05438]
- PRL (138166479): prolactin [K05439]
- IFNK (138162948): interferon kappa [K05441]
- IL10 (138150950): interleukin 10 [K05443]
- IL19 (138150951): interleukin 19 [K05444]
- IL22 (138156436): interleukin 22 [K05445]
- IL26 (138156429): interleukin 26 [K05446]
- GFAP (138152411): glial fibrillary acidic protein [K05640]
- PTPN6 (138171968): tyrosine-protein phosphatase non-receptor type 6 [K05697; EC 3.1.3.48]
- CDKN1A (138150135): cyclin-dependent kinase inhibitor 1A [K06625]
- THPO (138162056): thrombopoietin [K06854]
- MTOR (138154328): (RefSeq) serine\/threonine-protein kinase mTOR [K07203; EC 2.7.11.1]
- 138154429: tyrosine-protein phosphatase non-receptor type 11 [K07293; EC 3.1.3.48]
- PTPN11 (138156330): tyrosine-protein phosphatase non-receptor type 11 [K07293; EC 3.1.3.48]
- CCND2 (138171922): G1/S-specific cyclin-D2 [K10151]
- CCND3 (138177232): G1/S-specific cyclin-D3 [K10152]
- 138164896: tyrosine-protein kinase JAK1-like isoform X1 [K11217; EC 2.7.10.2]
- 138165128: tyrosine-protein kinase JAK1-like [K11217; EC 2.7.10.2]
- JAK3 (138174549): (RefSeq) tyrosine-protein kinase JAK3 [K11218; EC 2.7.10.2]
- TYK2 (138157483): (RefSeq) non-receptor tyrosine-protein kinase TYK2 [K11219; EC 2.7.10.2]
- STAT1 (138147613): signal transducer and activator of transcription 1 [K11220]
- STAT2 (138154535): signal transducer and activator of transcription 2 [K11221]
- STAT4 (138147612): signal transducer and activator of transcription 4 [K11222]
- 138145963: signal transducer and activator of transcription 5A [K11223]
- 138145964: signal transducer and activator of transcription 5B [K11224]
- STAT6 (138154912): signal transducer and activator of transcription 6 [K11225]
- FHL1 (138150701): four and a half LIM domains protein 1 [K14365]
- PIAS2 (138174434): E3 SUMO-protein ligase PIAS2 [K16063; EC 2.3.2.-]
- PIAS3 (138162755): E3 SUMO-protein ligase PIAS3 [K16064; EC 2.3.2.-]
- PIAS4 (138160242): E3 SUMO-protein ligase PIAS4 [K16065; EC 2.3.2.27]
- PDGFB (138173002): platelet-derived growth factor subunit B [K17386]
- 138143899: tyrosine-protein phosphatase non-receptor type 2 [K18026; EC 3.1.3.48]
- PTPN2 (138170345): tyrosine-protein phosphatase non-receptor type 2 [K18026; EC 3.1.3.48]
- IL27 (138143143): interleukin 27 subunit alpha [K22629]
- IL31RA (138167521): interleukin 31 receptor subunit alpha [K22630]
- IL20 (138150952): interleukin 20 [K22667]
- IL24 (138150954): interleukin 24 [K22668]
- 138158989: cardiotrophin 2 [K24382]
